ecModel_batch_curated (Yeast-Species-GEMs, ec_Lachancea_thermotolerans_GEM): Cysteine and methionine metabolism
Organism: Lachancea thermotolerans
69 reactions and 37 genes.

- (2S)-2-isopropyl-3-oxosuccinate + H+ → 4-methyl-2-oxopentanoate + CO2 in the cytoplasm. 2-oxo-4-methyl-3-carboxypentanoate decarboxylation (EC 2.6.1.42), encoded by BAT2.
- 4-methyl-2-oxopentanoate + L-glutamate → 2-oxoglutarate + L-leucine in the cytoplasm. leucine transaminase (reversible) (EC 2.6.1.42), encoded by BAT2.
- 2-oxoglutarate + L-isoleucine → (S)-3-methyl-2-oxopentanoate + L-glutamate in the cytoplasm. isoleucine transaminase (EC 2.6.1.42), encoded by BAT2.
- (S)-3-methyl-2-oxopentanoate + L-glutamate → 2-oxoglutarate + L-isoleucine in the cytoplasm. isoleucine transaminase (reversible) (EC 2.6.1.42), encoded by BAT2.
- 2-oxoglutarate + L-leucine → 4-methyl-2-oxopentanoate + L-glutamate in the cytoplasm. leucine transaminase (EC 2.6.1.42), encoded by BAT2.
- 2-oxoadipic acid + L-glutamate → 2-oxoglutarate + L-2-aminoadipate in the cytoplasm. 2-aminoadipate transaminase (EC 2.6.1.39, 2.6.1.57, 2.6.1.7), encoded by YER152C or ARO8 or BNA3.
- 2-oxoglutarate + L-phenylalanine → keto-phenylpyruvate + L-glutamate in the cytoplasm. phenylalanine transaminase (EC 2.6.1.39, 2.6.1.57), encoded by ARO8.
- keto-phenylpyruvate + L-glutamate → 2-oxoglutarate + L-phenylalanine in the cytoplasm. phenylalanine transaminase (reversible) (EC 2.6.1.39, 2.6.1.57), encoded by ARO8.
- 2-oxoglutarate + L-tryptophan → indole-3-pyruvate + L-glutamate in the cytoplasm. tryptophan transaminase (EC 2.6.1.39, 2.6.1.57), encoded by ARO8.
- ATP + L-cysteine + L-glutamate → ADP + H+ + L-gamma-glutamyl-L-cysteine + phosphate in the cytoplasm. gamma-glutamylcysteine synthetase (EC 6.3.2.2), encoded by GSH1.
- ATP + L-gamma-glutamyl-L-cysteine + L-glycine + 2.1368e-05 prot_C5DG49 → ADP + glutathione + H+ + phosphate in the cytoplasm. glutathione synthetase (No1), encoded by GSH2.
- 3-(4-hydroxyphenyl)pyruvate + L-glutamate → 2-oxoglutarate + L-tyrosine in the cytoplasm. tyrosine transaminase (EC 2.6.1.39, 2.6.1.57), encoded by ARO8.
- 2-oxoglutarate + L-valine → 3-methyl-2-oxobutanoate + L-glutamate in the cytoplasm. valine transaminase (EC 2.6.1.42), encoded by BAT2.
- 3-methyl-2-oxobutanoate + L-glutamate → 2-oxoglutarate + L-valine in the cytoplasm. valine transaminase (reversible) (EC 2.6.1.42), encoded by BAT2.
- 2-oxoglutarate + L-2-aminoadipate → 2-oxoadipic acid + L-glutamate in the cytoplasm. 2-aminoadipate transaminase (reversible) (EC 2.6.1.39, 2.6.1.57, 2.6.1.7), encoded by YER152C or ARO8 or BNA3.
- L-glutamate + oxaloacetate → pmet_r_0216_REV in the cytoplasm. aspartate transaminase (reversible) (arm), encoded by AAT2 or AAT1.
- 4.8393e-07 prot_C5DGC6 + pmet_r_0216_REV → 2-oxoglutarate + L-aspartate in the cytoplasm. aspartate transaminase (reversible) (No1), encoded by AAT2.
- 2-oxoglutarate + L-tyrosine → 3-(4-hydroxyphenyl)pyruvate + L-glutamate in the cytoplasm. tyrosine transaminase (reversible) (EC 2.6.1.39, 2.6.1.57), encoded by ARO8.
- 2-oxoglutarate + L-aspartate → pmet_r_0216 in the cytoplasm. aspartate transaminase (arm), encoded by AAT2 or AAT1.
- pmet_r_0216 + 8.6266e-07 prot_C5DGC6 → L-glutamate + oxaloacetate in the cytoplasm. aspartate transaminase (No1), encoded by AAT2.
- H+ + NADH + oxaloacetate → (S)-malate + NAD in the cytoplasm. malate dehydrogenase, cytoplasmic (reversible) (EC 1.1.1.37), encoded by MDH2.
- (S)-malate + NAD → H+ + NADH + oxaloacetate in the cytoplasm. malate dehydrogenase, cytoplasmic (EC 1.1.1.37), encoded by MDH2.
- pmet_r_0216 + 8.6266e-07 prot_C5DGI0 → L-glutamate + oxaloacetate in the cytoplasm. aspartate transaminase (No2), encoded by AAT1.
- 2-oxoglutarate + erythro-4-hydroxy-L-glutamic acid + 8.6266e-07 prot_C5DGC6 → 4-hydroxy-2-oxoglutarate + L-glutamate in the cytoplasm. L-erythro-4-hydroxyglutamate:2-oxoglutarate aminotransferase (No1), encoded by AAT2.
- ATP + L-aspartate + 1.2237e-06 prot_C5DBN1 → 4-phospho-L-aspartate + ADP in the cytoplasm. aspartate kinase (No1), encoded by HOM3.
- 4-phospho-L-aspartate + H+ + NADPH → L-aspartate 4-semialdehyde + NADP(+) + phosphate in the cytoplasm. aspartate-semialdehyde dehydrogenase (EC 1.2.1.11), encoded by HOM2.
- H+ + L-aspartate 4-semialdehyde + NADH + 1.2302e-05 prot_C5DFS1 → L-homoserine + NAD in the cytoplasm. homoserine dehydrogenase (NADH) (No1), encoded by HOM6.
- acetyl-CoA + L-homoserine → CoA + O-acetyl-L-homoserine in the cytoplasm. homoserine O-trans-acetylase (EC 2.3.1.31), encoded by MET2.
- L-cysteine + O-acetyl-L-homoserine → acetate + H+ + L-cystathionine in the cytoplasm. cystathionine gamma-synthase (EC 2.5.1.48), encoded by STR2.
- H2O + L-cystathionine → ammonium + L-homocysteine + pyruvate in the cytoplasm. cystathionine b-lyase (EC 4.4.1.8), encoded by STR3.
- 5-methyltetrahydropteroyltri-L-glutamic acid + L-homocysteine → L-methionine + tetrahydropteroyltri-L-glutamic acid in the cytoplasm. 5-methyltetrahydropteroyltriglutamate-homocysteine S-methyltransferase (EC 2.1.1.14), encoded by MET6.
- ATP + H2O + L-methionine + 7.21501e-10 prot_C5DK50 → diphosphate + phosphate + S-adenosyl-L-methionine in the cytoplasm. methionine adenosyltransferase (No1), encoded by SAM2.
- L-homocysteine + S-adenosyl-L-methionine → H+ + L-methionine + S-adenosyl-L-homocysteine in the cytoplasm. homocysteine S-methyltransferase (EC 2.1.1.10), encoded by MHT1 or SAM4.
- H2O + S-adenosyl-L-homocysteine + 0.00035162 prot_C5DLJ4 → adenosine + L-homocysteine in the cytoplasm. adenosylhomocysteinase (No1), encoded by SAH1.
- 5-methyltetrahydrofolate + L-homocysteine → H+ + L-methionine + THF in the cytoplasm. methionine synthase (EC 2.1.1.14), encoded by MET6.
- L-homocysteine + L-serine + 1.292e-05 prot_C5DGC1 → H2O + L-cystathionine in the cytoplasm. cystathionine beta-synthase (No1), encoded by CYS4.
- H2O + L-cystathionine → 2-oxobutanoate + ammonium + L-cysteine in the cytoplasm. cystathionine g-lyase (EC 4.4.1.1), encoded by CYS3.
- L-cysteine + O-succinyl-L-homoserine → H+ + L-cystathionine + succinate in the cytoplasm. O-succinylhomoserine lyase (L-cysteine) (EC 4.4.1.1), encoded by YLL058W or YML082W or CYS3.
- H+ + L-cystathionine + succinate → L-cysteine + O-succinyl-L-homoserine in the cytoplasm. O-succinylhomoserine lyase (L-cysteine) (reversible) (EC 4.4.1.1), encoded by YLL058W or YML082W or CYS3.
- H+ + S-adenosyl-L-methionine + 0.0001634 prot_C5DIP2 → CO2 + S-adenosylmethioninamine in the cytoplasm. adenosylmethionine decarboxylase (No1), encoded by SPE2.
- putrescine + S-adenosylmethioninamine → 5'-S-methyl-5'-thioadenosine + H+ + spermidine in the cytoplasm. spermidine synthase (EC 2.5.1.16), encoded by SPE3.
- 5'-S-methyl-5'-thioadenosine + phosphate + 0.0010684 prot_C5DCI5 → adenine + S-methyl-5-thio-alpha-D-ribose 1-phosphate in the cytoplasm. 5'-methylthioadenosine phosphorylase (No1), encoded by MEU1.
- S-adenosylmethioninamine + spermidine → 5'-S-methyl-5'-thioadenosine + H+ + spermine in the cytoplasm. spermine synthase (EC 2.5.1.22), encoded by SPE4.
- methanethiol + O-acetyl-L-homoserine → acetate + H+ + L-methionine in the cytoplasm. O-acetylhomoserine (thiol)-lyase (EC 2.5.1.47, 2.5.1.49), encoded by MET17.
- hydrogen sulfide + O-acetyl-L-homoserine → acetate + H+ + L-homocysteine in the cytoplasm. O-acetylhomoserine (thiol)-lyase (EC 2.5.1.47, 2.5.1.49), encoded by MET17.
- H+ + L-aspartate 4-semialdehyde + NADPH + 1.2302e-05 prot_C5DFS1 → L-homoserine + NADP(+) in the cytoplasm. homoserine dehydrogenase (NADP) (No1), encoded by HOM6.
- 4.8393e-07 prot_C5DGI0 + pmet_r_0216_REV → 2-oxoglutarate + L-aspartate in the cytoplasm. aspartate transaminase (reversible) (No2), encoded by AAT1.
- hydrogen sulfide + O-acetyl-L-serine → acetate + H+ + L-cysteine in the cytoplasm. cysteine synthase (EC 2.5.1.47, 2.5.1.49), encoded by MET17.
- L-serine → ammonium + pyruvate in the cytoplasm. L-serine deaminase (EC 4.3.1.17, 4.3.1.19), encoded by CHA1.
- L-threonine → 2-oxobutanoate + ammonium in the cytoplasm. L-threonine deaminase (EC 4.3.1.17, 4.3.1.19), encoded by CHA1.
- 5-(methylsulfanyl)-2,3-dioxopentyl phosphate + 3 H2O + 2.354e-05 prot_C5DDS4 + 2.354e-05 prot_C5DLE6 → 4-methylthio-2-oxobutanoate + formate + 6 H+ + phosphate in the cytoplasm. 2,3-diketo-5-methylthio-1-phosphopentane degradation reaction (No1), encoded by UTR4 and ADI1.
- (2S)-2-isopropyl-3-oxosuccinate [mitochondrion] + H+ [mitochondrion] + 2.2474e-07 prot_C5DFQ6 [cytoplasm] → 4-methyl-2-oxopentanoate [mitochondrion] + CO2 [mitochondrion]. 2-oxo-4-methyl-3-carboxypentanoate decarboxylation (No1), encoded by BAT1.
- 4-methyl-2-oxopentanoate [mitochondrion] + L-glutamate [mitochondrion] + 2.584e-07 prot_C5DFQ6 [cytoplasm] → 2-oxoglutarate [mitochondrion] + L-leucine [mitochondrion]. leucine transaminase (reversible) (No1), encoded by BAT1.
- 2-oxoglutarate [mitochondrion] + L-isoleucine [mitochondrion] + 2.584e-07 prot_C5DFQ6 [cytoplasm] → (S)-3-methyl-2-oxopentanoate [mitochondrion] + L-glutamate [mitochondrion]. isoleucine transaminase (No1), encoded by BAT1.
- (S)-3-methyl-2-oxopentanoate [mitochondrion] + L-glutamate [mitochondrion] + 2.584e-07 prot_C5DFQ6 [cytoplasm] → 2-oxoglutarate [mitochondrion] + L-isoleucine [mitochondrion]. isoleucine transaminase (reversible) (No1), encoded by BAT1.
- 2-oxoglutarate [mitochondrion] + erythro-4-hydroxy-L-glutamic acid [mitochondrion] + 8.6266e-07 prot_C5DGI0 [cytoplasm] → 4-hydroxy-2-oxoglutarate [mitochondrion] + L-glutamate [mitochondrion]. L-erythro-4-hydroxyglutamate:2-oxoglutarate aminotransferase (No1), encoded by AAT1.
- L-glutamate [mitochondrion] + oxaloacetate [mitochondrion] + 4.8393e-07 prot_C5DGI0 [cytoplasm] → 2-oxoglutarate [mitochondrion] + L-aspartate [mitochondrion]. aspartate transaminase (No1), encoded by AAT1.
- 2-oxoglutarate [mitochondrion] + L-leucine [mitochondrion] + 3.0933e-07 prot_C5DFQ6 [cytoplasm] → 4-methyl-2-oxopentanoate [mitochondrion] + L-glutamate [mitochondrion]. leucine transaminase (No1), encoded by BAT1.
- 3-methyl-2-oxobutanoate [mitochondrion] + L-glutamate [mitochondrion] + 2.584e-07 prot_C5DFQ6 [cytoplasm] → 2-oxoglutarate [mitochondrion] + L-valine [mitochondrion]. valine transaminase, mitochondiral (reversible) (No1), encoded by BAT1.
- 2-oxoglutarate [mitochondrion] + L-valine [mitochondrion] + 2.2474e-07 prot_C5DFQ6 [cytoplasm] → 3-methyl-2-oxobutanoate [mitochondrion] + L-glutamate [mitochondrion]. valine transaminase, mitochondiral (No1), encoded by BAT1.
- nicotinamide ribose + phosphate + 4.9603e-06 prot_C5DCI5 + 4.9603e-06 prot_C5DLR5 + 4.9603e-06 prot_C5E222 → alpha-D-ribose 1-phosphate(2-) + H+ + nicotinamide in the cytoplasm. purine-nucleoside phosphorylase (No1), encoded by URH1 and MEU1 and PNP1.
- 2-oxoglutarate [peroxisome] + L-aspartate [peroxisome] + 8.6266e-07 prot_C5DGC6 [cytoplasm] → L-glutamate [peroxisome] + oxaloacetate [peroxisome]. aspartate transaminase (No1), encoded by AAT2.
- 3-(4-hydroxyphenyl)pyruvate [peroxisome] + L-glutamate [peroxisome] + 4.1459e-07 prot_C5DGC6 [cytoplasm] → 2-oxoglutarate [peroxisome] + L-tyrosine [peroxisome]. tyrosine transaminase (No1), encoded by AAT2.
- 2-oxoglutarate [peroxisome] + erythro-4-hydroxy-L-glutamic acid [peroxisome] + 8.6266e-07 prot_C5DGC6 [cytoplasm] → 4-hydroxy-2-oxoglutarate [peroxisome] + L-glutamate [peroxisome]. L-erythro-4-hydroxyglutamate:2-oxoglutarate aminotransferase (No1), encoded by AAT2.
- L-glutamate [peroxisome] + oxaloacetate [peroxisome] + 4.8393e-07 prot_C5DGC6 [cytoplasm] → 2-oxoglutarate [peroxisome] + L-aspartate [peroxisome]. aspartate transaminase (reversible) (No1), encoded by AAT2.
- H+ [peroxisome] + NADH [peroxisome] + oxaloacetate [peroxisome] + 3.2413e-08 prot_C5DI45 [cytoplasm] → (S)-malate [peroxisome] + NAD [peroxisome]. malate dehydrogenase, peroxisomal (reversible) (No1), encoded by MDH3.
- (S)-malate [peroxisome] + NAD [peroxisome] + 1.5432e-05 prot_C5DI45 [cytoplasm] → H+ [peroxisome] + NADH [peroxisome] + oxaloacetate [peroxisome]. malate dehydrogenase, peroxisomal (No1), encoded by MDH3.
- (S)-malate [mitochondrion] + NAD [mitochondrion] + 1.5432e-05 prot_C5DDI2 [cytoplasm] → H+ [mitochondrion] + NADH [mitochondrion] + oxaloacetate [mitochondrion]. malate dehydrogenase (No1), encoded by MDH1.
- H+ [mitochondrion] + NADH [mitochondrion] + oxaloacetate [mitochondrion] + 3.2413e-08 prot_C5DDI2 [cytoplasm] → (S)-malate [mitochondrion] + NAD [mitochondrion]. malate dehydrogenase (reversible) (No1), encoded by MDH1.